Phosphatidylglycerol biosynthesis in Xenorhabdus khoisanae

Class: Phospholipid metabolism. Proteins placed by automatic annotation (unreviewed entries).

Sub-pathway: phosphatidylglycerol from CDP-diacylglycerol
Step 2 of 2: phosphatidylglycerophosphatase (EC 3.1.3.27). Genes: AB204_05455 (A0A0J5FW14)
  a 1,2-diacyl-sn-glycero-3-phospho-(1'-sn-glycero-3'-phosphate) + H2O = a 1,2-diacyl-sn-glycero-3-phospho-(1'-sn-glycerol) + phosphate [RHEA:33751]
